EMBL GEMs Paenibacillus darwinianus Br: Fatty acid activation
Organism: Paenibacillus darwinianus Br
3 reactions and 1 gene.
The model file names no subsystems; reactions are grouped by the subsystem or pathway that their identifiers have in BiGG, VMH, KEGG or MetaCyc, so a group may be only a fragment of its pathway.

1. Fatty acid  CoA ligase  hexadecanoate (FACOAL160), EC 6.2.1.3
   ATP + CoA + Hexadecanoate (n-C16:0) -> AMP + Palmitoyl-CoA (n-C16:0CoA) + Diphosphate  (cytosol)
   Genes: WP_036580719.1

2. Fatty acid  CoA ligase  hexadecenoate (FACOAL161)
   ATP + CoA + Hexadecenoate (n-C16:1) -> AMP + Hexadecenoyl-CoA (n-C16:1CoA) + Diphosphate  (cytosol)
   Genes: WP_036580719.1

3. Fatty acid  CoA ligase  octadecenoate (FACOAL181)
   ATP + CoA + Octadecenoate (n-C18:1) -> AMP + Octadecenoyl-CoA (n-C18:1CoA) + Diphosphate  (cytosol)
   Genes: WP_036580719.1